Peptidoglycan biosynthesis in Thermococcus eurythermalis
Subsystem of KBase model GCF_000769655.1, a genome-scale metabolic model of Thermococcus eurythermalis. It holds 6 reactions and 2 genes.
The model file names no subsystems; reactions are grouped by the subsystem or pathway that their identifiers have in BiGG, VMH, KEGG or MetaCyc, so a group may be only a fragment of its pathway.

- ATP + NH3 + Undecaprenyl-diphospho-N-acetylmuramoyl-(N-acetylglucosamine)-L-alanyl-gamma-D-glutamyl-L-lysyl-D-alanyl-D-alanine → ADP + Phosphate + H+ + Undecaprenyl-diphospho-N-acetylmuramoyl-(N-acetylglucosamine)-L-alanyl-D-isoglutaminyl-L-lysyl-D-alanyl-D-alanine in the cytosol. Undecaprenyl-diphospho-N-acetylmuramoyl-(N-acetylglucosamine)-L-alanyl-gamma-D-glutamyl-L-lysyl-D-alanyl-D-alanine:ammonia ligase (ADP-forming) (EC 6.3.5.-), encoded by glnA.
- H2O + Bactoprenyl diphosphate → Phosphate + 2 H+ + Undecaprenylphosphate in the cytosol. Undecaprenyl-diphosphate phosphohydrolase (EC 3.6.1.27), no gene assigned.
- Undecaprenylphosphate + UDPMurAc(oyl-L-Ala-D-gamma-Glu-L-Lys-D-Ala-D-Ala) ⇌ UMP + MurAc(oyl-L-Ala-D-gamma-Glu-L-Lys-D-Ala-D-Ala)-diphospho- undecaprenol in the cytosol. UDPMurAc(oyl-L-Ala-D-gamma-Glu-L-Lys-D-Ala-D-Ala):undecaprenyl-phosphate phospho-N-acetylmuramoyl-pentapeptide-transferase (EC 2.7.8.13), encoded by TEU_RS00895.
- Undecaprenylphosphate + UDP-N-acetylmuramoyl-L-alanyl-D-glutamyl-6-carboxy-L-lysyl-D-alanyl- D-alanine ⇌ UMP + Undecaprenyl-diphospho-N-acetylmuramoyl-L-alanyl-D-glutamyl-meso-2-6-diaminopimeloyl-D-alanyl-D-alanine in the cytosol. UDP-N-acetylmuramoyl-L-alanyl-gamma-D-glutamyl-meso-2,6-diaminopimeloyl-D-alanyl-D-alanine:undecaprenyl-phosphate phospho-N-acetylmuramoyl-pentapeptide-transferase (EC 2.7.8.13), encoded by TEU_RS00895.
- UDP-N-acetylglucosamine + Undecaprenyl-diphospho-N-acetylmuramoyl-L-alanyl-D-glutamyl-meso-2-6-diaminopimeloyl-D-alanyl-D-alanine → UDP + Undecaprenyl-diphospho-N-acetylmuramoyl--N-acetylglucosamine-L-ala-D-glu-meso-2-6-diaminopimeloyl-D-ala-D-ala in the cytosol. UDP-N-acetyl-D-glucosamine:undecaprenyl-diphospho-N-acetylmuramoyl-L-alanyl-gamma-D-glutamyl-meso-2,6-diaminopimeloyl-D-alanyl-D-alanine 4-beta-N-acetylglucosaminlytransferase (EC 2.4.1.227), no gene assigned.
- ATP + NH3 + Undecaprenyl-diphospho-N-acetylmuramoyl--N-acetylglucosamine-L-ala-D-glu-meso-2-6-diaminopimeloyl-D-ala-D-ala → ADP + Phosphate + H+ + Undecaprenyl-diphospho-N-acetylmuramoyl-(N-acetylglucosamine)-L-alanyl-D-glutaminyl-meso-2,6-diaminopimeloyl-D-alanyl-D-alanine in the cytosol. Undecaprenyl-diphospho-N-acetylmuramoyl-(N-acetylglucosamine)- (EC 6.3.1.2), encoded by glnA.